Organism: Chinchilla lanigera
Source: Rat Genome Database Pathway Ontology annotations
Evidence codes: ISO sequence orthology

Genes annotated directly: ISO from PID (56):
- Akt1 (AKT serine/threonine kinase 1)
- Arhgef1 (Rho guanine nucleotide exchange factor 1)
- Arr3 (arrestin 3)
- Arrb2 (arrestin beta 2)
- Blk (BLK proto-oncogene, Src family tyrosine kinase)
- Dnm1 (dynamin 1)
- Egf (epidermal growth factor)
- Egfr (epidermal growth factor receptor)
- Fgr (FGR proto-oncogene, Src family tyrosine kinase)
- Fyn (FYN proto-oncogene, Src family tyrosine kinase)
- Gna11 (G protein subunit alpha 11)
- Gna12 (G protein subunit alpha 12)
- Gna13 (G protein subunit alpha 13)
- Gna14 (G protein subunit alpha 14)
- Gna15 (G protein subunit alpha 15)
- Gnai2 (G protein subunit alpha i2)
- Gnaq (G protein subunit alpha q)
- Gnb1 (G protein subunit beta 1)
- Gnb5 (G protein subunit beta 5)
- Gng2 (G protein subunit gamma 2)
- Grk2 (G protein-coupled receptor kinase 2)
- Grk3 (G protein-coupled receptor kinase 3)
- Hck (HCK proto-oncogene, Src family tyrosine kinase)
- Icam1 (intercellular adhesion molecule 1)
- Lck (LCK proto-oncogene, Src family tyrosine kinase)
- Lyn (LYN proto-oncogene, Src family tyrosine kinase)
- Mapk11 (mitogen-activated protein kinase 11)
- Mapk14 (mitogen-activated protein kinase 14)
- Nherf1 (NHERF family PDZ scaffold protein 1)
- Nos3 (nitric oxide synthase 3)
- Pik3cg (phosphatidylinositol-4,5-bisphosphate 3-kinase catalytic subunit gamma)
- Pik3r5 (phosphoinositide-3-kinase regulatory subunit 5)
- Pik3r6 (phosphoinositide-3-kinase regulatory subunit 6)
- Plcb2 (phospholipase C beta 2)
- Prkaca (protein kinase cAMP-activated catalytic subunit alpha)
- Prkca (protein kinase C alpha)
- Prkcd (protein kinase C delta)
- Prkce (protein kinase C epsilon)
- Prkcg (protein kinase C gamma)
- Prkch (protein kinase C eta)
- Prkcq (protein kinase C theta)
- Prkcz (protein kinase C zeta)
- Prkg1 (protein kinase cGMP-dependent 1)
- Ptgdr (prostaglandin D2 receptor)
- Ptgir (prostaglandin I2 receptor)
- Rab11a (RAB11A, member RAS oncogene family)
- Rac1 (Rac family small GTPase 1)
- Rhoa (ras homolog family member A)
- Rock1 (Rho associated coiled-coil containing protein kinase 1)
- Sele (selectin E)
- Src (SRC proto-oncogene, non-receptor tyrosine kinase)
- Syk (spleen associated tyrosine kinase)
- Tbxa2r (thromboxane A2 receptor)
- Tgm2 (transglutaminase 2)
- Vcam1 (vascular cell adhesion molecule 1)
- Yes1 (YES proto-oncogene 1, Src family tyrosine kinase)

Further genes annotated to more specific terms (5):
- Adcy2 (adenylate cyclase 2)
- Gng12 (G protein subunit gamma 12)
- Myl3 (myosin light chain 3)
- Mylk (myosin light chain kinase)
- Prkacb (protein kinase cAMP-activated catalytic subunit beta)

Pathway: eicosanoid signaling pathway
Eicosanoids, derived from omega-3 or omega-6 fatty acids, are represented by the leukotriene and prostanoid classes of which the latter is represented by several families. Some can act as endogenous ligands for members of the peroxisomal proliferator-activated nuclear receptors (PPARs). Once activated, PPARs heterodimerize with the retinoid X receptor (RXR) and modulate the expression of target genes.
Identifier: PW:0000565
Parent terms: is a lipid hormone signaling pathway; is a lipid signaling pathway
Child terms with annotated genes: prostanoid signaling pathway (8)
